IMP biosynthesis via de novo pathway in Amphiprion ocellaris

Class: Purine metabolism. Proteins placed by automatic annotation (unreviewed entries).

Sub-pathway: 5-amino-1-(5-phospho-D-ribosyl)imidazole from N(2)-formyl-N(1)-(5-phospho-D-ribosyl)glycinamide
Step 2 of 2: phosphoribosylformylglycinamidine cyclo-ligase (EC 6.3.3.1); phosphoribosylamine--glycine ligase (EC 6.3.4.13); phosphoribosylglycinamide formyltransferase 1 (EC 2.1.2.2). Genes: GART (A0A3Q1C0K5)
  2-formamido-N(1)-(5-O-phospho-beta-D-ribosyl)acetamidine + ATP = 5-amino-1-(5-phospho-beta-D-ribosyl)imidazole + ADP + phosphate + H(+) [RHEA:23032]
  5-phospho-beta-D-ribosylamine + glycine + ATP = N(1)-(5-phospho-beta-D-ribosyl)glycinamide + ADP + phosphate + H(+) [RHEA:17453]
  N(1)-(5-phospho-beta-D-ribosyl)glycinamide + (6R)-10-formyltetrahydrofolate = N(2)-formyl-N(1)-(5-phospho-beta-D-ribosyl)glycinamide + (6S)-5,6,7,8-tetrahydrofolate + H(+) [RHEA:15053]

Sub-pathway: 5-amino-1-(5-phospho-D-ribosyl)imidazole-4-carboxamide from 5-amino-1-(5-phospho-D-ribosyl)imidazole-4-carboxylate
Step 2 of 2: adenylosuccinate lyase (EC 4.3.2.2). Genes: ADSL (A0A3Q1CBM2)
  N(6)-(1,2-dicarboxyethyl)-AMP = fumarate + AMP [RHEA:16853]
  (2S)-2-[5-amino-1-(5-phospho-beta-D-ribosyl)imidazole-4-carboxamido]succinate = 5-amino-1-(5-phospho-beta-D-ribosyl)imidazole-4-carboxamide + fumarate [RHEA:23920]

Sub-pathway: IMP from 5-formamido-1-(5-phospho-D-ribosyl)imidazole-4-carboxamide
Step 1 of 1: IMP cyclohydrolase (EC 3.5.4.10); phosphoribosylaminoimidazolecarboxamide formyltransferase (EC 2.1.2.3). Genes: ATIC (A0A3Q1B217)
  IMP + H2O = 5-formamido-1-(5-phospho-D-ribosyl)imidazole-4-carboxamide [RHEA:18445]
  (6R)-10-formyltetrahydrofolate + 5-amino-1-(5-phospho-beta-D-ribosyl)imidazole-4-carboxamide = 5-formamido-1-(5-phospho-D-ribosyl)imidazole-4-carboxamide + (6S)-5,6,7,8-tetrahydrofolate [RHEA:22192]
  10-formyldihydrofolate + 5-amino-1-(5-phospho-beta-D-ribosyl)imidazole-4-carboxamide = 5-formamido-1-(5-phospho-D-ribosyl)imidazole-4-carboxamide + 7,8-dihydrofolate [RHEA:59144]

Sub-pathway: N(1)-(5-phospho-D-ribosyl)glycinamide from 5-phospho-alpha-D-ribose 1-diphosphate
Step 1 of 2: amidophosphoribosyltransferase (EC 2.4.2.14). Genes: PPAT (A0A3Q1AKF8)
  5-phospho-beta-D-ribosylamine + L-glutamate + diphosphate = 5-phospho-alpha-D-ribose 1-diphosphate + L-glutamine + H2O [RHEA:14905]

Not placed at a step:
Other members. Genes: PFAS (A0A3Q1AM71), ENSAOCG00000004706.2 (A0A3Q1CMT1)
